# Terpenoid backbone biosynthesis - Streptomyces phytohabitans
KEGG pathway spih00900
Organism: Streptomyces phytohabitans (Prokaryotes > Bacteria > Actinomycetota > Streptomyces)
Projected from a reference pathway through KEGG orthologs, so not all of it need apply to this organism.
Only part of this genome's gene assignments is listed here.
Class: Metabolism > Metabolism of terpenoids and polyketides

Terpenoids, also known as isoprenoids, are a large class of natural products consisting of isoprene (C5) units. There are two biosynthetic pathways, the mevalonate pathway and the non-mevalonate pathway or the MEP/DOXP pathway, for the terpenoid building blocks: isopentenyl diphosphate (IPP) and dimethylallyl diphosphate (DMAPP). The action of prenyltransferases then generates higher-order building blocks: geranyl diphosphate (GPP), farsenyl diphosphate (FPP), and geranylgeranyl diphosphate (GGPP), which are the precursors of monoterpenoids (C10), sesquiterpenoids (C15), and diterpenoids (C20), respectively. Condensation of these building blocks gives rise to the precursors of sterols (C30) and carotenoids (C40). The MEP/DOXP pathway is absent in higher animals and fungi, but in green plants the MEP/DOXP and mevalonate pathways co-exist in separate cellular compartments. The MEP/DOXP pathway, operating in the plastids, is responsible for the formation of essential oil monoterpenes and linalyl acetate, some sesquiterpenes, diterpenes, and carotenoids and phytol. The mevalonate pathway, operating in the cytosol, gives rise to triterpenes, sterols, and most sesquiterpenes.

## C5 isoprenoid biosynthesis, non-mevalonate pathway (module M00096, complete in this genome)
(1) D-Glyceraldehyde 3-phosphate + Pyruvate <=> 1-Deoxy-D-xylulose 5-phosphate. Pyruvate + D-Glyceraldehyde 3-phosphate <=> 1-Deoxy-D-xylulose 5-phosphate + CO2 (R05636, EC 2.2.1.7). Catalysed by 1-deoxy-D-xylulose-5-phosphate synthase: dxs (ABXR15_04185).
(2) 1-Deoxy-D-xylulose 5-phosphate => 2-C-Methyl-D-erythritol 4-phosphate. 2-C-Methyl-D-erythritol 4-phosphate + NADP+ <=> 1-Deoxy-D-xylulose 5-phosphate + NADPH + H+ (R05688, EC 1.1.1.267). Catalysed by 1-deoxy-D-xylulose-5-phosphate reductoisomerase: dxr (ABXR15_05730).
(3) 2-C-Methyl-D-erythritol 4-phosphate => 4-(Cytidine 5'-diphospho)-2-C-methyl-D-erythritol. 2-C-Methyl-D-erythritol 4-phosphate + CTP <=> 4-(Cytidine 5'-diphospho)-2-C-methyl-D-erythritol + Diphosphate (R05633, EC 2.7.7.60). Catalysed by 2-C-methyl-D-erythritol 4-phosphate cytidylyltransferase: ispD (ABXR15_15290).
(4) 4-(Cytidine 5'-diphospho)-2-C-methyl-D-erythritol => 2-Phospho-4-(cytidine 5'-diphospho)-2-C-methyl-D-erythritol. 4-(Cytidine 5'-diphospho)-2-C-methyl-D-erythritol + ATP <=> 2-Phospho-4-(cytidine 5'-diphospho)-2-C-methyl-D-erythritol + ADP (R05634, EC 2.7.1.148). Catalysed by 4-diphosphocytidyl-2-C-methyl-D-erythritol kinase: ABXR15_16535.
(5) 2-Phospho-4-(cytidine 5'-diphospho)-2-C-methyl-D-erythritol => 2-C-Methyl-D-erythritol 2,4-cyclodiphosphate. 2-Phospho-4-(cytidine 5'-diphospho)-2-C-methyl-D-erythritol <=> 2-C-Methyl-D-erythritol 2,4-cyclodiphosphate + CMP (R05637, EC 4.6.1.12). Catalysed by 2-C-methyl-D-erythritol 2,4-cyclodiphosphate synthase: ispF (ABXR15_15295).
(6) 2-C-Methyl-D-erythritol 2,4-cyclodiphosphate => 1-Hydroxy-2-methyl-2-butenyl 4-diphosphate. 2-C-Methyl-D-erythritol 2,4-cyclodiphosphate + 2 Reduced ferredoxin <=> 1-Hydroxy-2-methyl-2-butenyl 4-diphosphate + H2O + 2 Oxidized ferredoxin (R08689, EC 1.17.7.1). Catalysed by (E)-4-hydroxy-3-methylbut-2-enyl-diphosphate synthase: ispG (ABXR15_05720). Alternatively: 1-Hydroxy-2-methyl-2-butenyl 4-diphosphate + H2O + Oxidized flavodoxin <=> 2-C-Methyl-D-erythritol 2,4-cyclodiphosphate + Reduced flavodoxin (R10859, EC 1.17.7.3). Catalysed by (E)-4-hydroxy-3-methylbut-2-enyl-diphosphate synthase: ispG.
(7) 1-Hydroxy-2-methyl-2-butenyl 4-diphosphate => Isopentenyl diphosphate. Reaction R05884.
(8) Isopentenyl diphosphate <=> Dimethylallyl diphosphate (R01123, EC 5.3.3.2). Catalysed by isopentenyl-diphosphate Delta-isomerase: idi (ABXR15_02040).

## Further reactions
- Acetyl-CoA <=> Acetoacetyl-CoA. 2 Acetyl-CoA <=> CoA + Acetoacetyl-CoA (R00238, EC 2.3.1.9). Catalysed by acetyl-CoA C-acetyltransferase: ABXR15_02140.
- Geranyl diphosphate + Isopentenyl diphosphate => 2-cis,6-trans-Farnesyl diphosphate. Geranyl diphosphate + Isopentenyl diphosphate <=> 2-cis,6-trans-Farnesyl diphosphate + Diphosphate (R08528, EC 2.5.1.68). Catalysed by short-chain Z-isoprenyl diphosphate synthase: ABXR15_08235.

## Modules complete in this genome
- C5 isoprenoid biosynthesis, non-mevalonate pathway (M00096)
